# Thhalv10002586m.g targets

Organism: Eutrema salsugineum
Source: PlantRegMap
Method: promoter motif matches that lie in conserved elements or pass the FunTFBS conservation filter

Targets with a functional binding site (FunTFBS) (203):
Thhalv10017905m.g, Thhalv10007982m.g, Thhalv10021456m.g, Thhalv10026034m.g, Thhalv10005697m.g, Thhalv10022432m.g, Thhalv10019838m.g, Thhalv10010414m.g, Thhalv10016651m.g, Thhalv10021434m.g, Thhalv10019934m.g, Thhalv10014353m.g, Thhalv10014240m.g, Thhalv10021367m.g, Thhalv10008533m.g, Thhalv10026864m.g, Thhalv10024805m.g, Thhalv10017199m.g, Thhalv10015486m.g, Thhalv10014541m.g, Thhalv10028926m.g, Thhalv10020306m.g, Thhalv10018091m.g, Thhalv10007833m.g, Thhalv10024532m.g,
Thhalv10014539m.g, Thhalv10003930m.g, Thhalv10008901m.g, Thhalv10016645m.g, Thhalv10001429m.g, Thhalv10003590m.g, Thhalv10003946m.g, Thhalv10000822m.g, Thhalv10010658m.g, Thhalv10007946m.g, Thhalv10009065m.g, Thhalv10014307m.g, Thhalv10004810m.g, Thhalv10018656m.g, Thhalv10012465m.g, Thhalv10023333m.g, Thhalv10004431m.g, Thhalv10028560m.g, Thhalv10019174m.g, Thhalv10005945m.g, Thhalv10025616m.g, Thhalv10013682m.g, Thhalv10012642m.g, Thhalv10028645m.g, Thhalv10016991m.g,
Thhalv10002536m.g, Thhalv10018581m.g, Thhalv10023990m.g, Thhalv10000173m.g, Thhalv10025098m.g, Thhalv10003427m.g, Thhalv10005790m.g, Thhalv10024771m.g, Thhalv10006088m.g, Thhalv10017270m.g, Thhalv10020466m.g, Thhalv10007438m.g, Thhalv10025157m.g, Thhalv10015465m.g, Thhalv10025761m.g, Thhalv10012787m.g, Thhalv10020734m.g, Thhalv10020323m.g, Thhalv10011405m.g, Thhalv10008917m.g, Thhalv10007661m.g, Thhalv10009681m.g, Thhalv10006426m.g, Thhalv10024556m.g, Thhalv10015740m.g,
Thhalv10018982m.g, Thhalv10005967m.g, Thhalv10007021m.g, Thhalv10023605m.g, Thhalv10017410m.g, Thhalv10024702m.g, Thhalv10019915m.g, Thhalv10000043m.g, Thhalv10010751m.g, Thhalv10010297m.g, Thhalv10007850m.g, Thhalv10004460m.g, Thhalv10028400m.g, Thhalv10010636m.g, Thhalv10026328m.g, Thhalv10024918m.g, Thhalv10009004m.g, Thhalv10003161m.g, Thhalv10016594m.g, Thhalv10007675m.g, Thhalv10021029m.g, Thhalv10014329m.g, Thhalv10020999m.g, Thhalv10018625m.g, Thhalv10012480m.g,
Thhalv10013010m.g, Thhalv10017713m.g, Thhalv10009787m.g, Thhalv10022641m.g, Thhalv10015477m.g, Thhalv10010551m.g, Thhalv10029529m.g, Thhalv10004511m.g, Thhalv10004925m.g, Thhalv10014510m.g, Thhalv10018440m.g, Thhalv10027588m.g, Thhalv10011279m.g, Thhalv10008050m.g, Thhalv10003728m.g, Thhalv10020032m.g, Thhalv10003812m.g, Thhalv10028867m.g, Thhalv10012481m.g, Thhalv10020153m.g, Thhalv10011801m.g, Thhalv10011251m.g, Thhalv10006090m.g, Thhalv10014998m.g, Thhalv10023567m.g,
Thhalv10027167m.g, Thhalv10020504m.g, Thhalv10004248m.g, Thhalv10027332m.g, Thhalv10004746m.g, Thhalv10002385m.g, Thhalv10005060m.g, Thhalv10009042m.g, Thhalv10013473m.g, Thhalv10016276m.g, Thhalv10010417m.g, Thhalv10028698m.g, Thhalv10007772m.g, Thhalv10012545m.g, Thhalv10021412m.g, Thhalv10004241m.g, Thhalv10019300m.g, Thhalv10027037m.g, Thhalv10007062m.g, Thhalv10006605m.g, Thhalv10007328m.g, Thhalv10006882m.g, Thhalv10021240m.g, Thhalv10018742m.g, Thhalv10014916m.g,
Thhalv10001914m.g, Thhalv10010509m.g, Thhalv10028803m.g, Thhalv10025775m.g, Thhalv10022332m.g, Thhalv10000961m.g, Thhalv10001105m.g, Thhalv10017178m.g, Thhalv10015744m.g, Thhalv10018021m.g, Thhalv10007356m.g, Thhalv10004314m.g, Thhalv10004852m.g, Thhalv10015159m.g, Thhalv10000075m.g, Thhalv10028789m.g, Thhalv10027021m.g, Thhalv10028939m.g, Thhalv10013051m.g, Thhalv10014927m.g, Thhalv10024297m.g, Thhalv10013407m.g, Thhalv10017925m.g, Thhalv10003831m.g, Thhalv10020273m.g,
Thhalv10021402m.g, Thhalv10018390m.g, Thhalv10007149m.g, Thhalv10003353m.g, Thhalv10010814m.g, Thhalv10002113m.g, Thhalv10006291m.g, Thhalv10025564m.g, Thhalv10025039m.g, Thhalv10006194m.g, Thhalv10013740m.g, Thhalv10018497m.g, Thhalv10003994m.g, Thhalv10018000m.g, Thhalv10028387m.g, Thhalv10010244m.g, Thhalv10006305m.g, Thhalv10009385m.g, Thhalv10019888m.g, Thhalv10015018m.g, Thhalv10020332m.g, Thhalv10002433m.g, Thhalv10006140m.g, Thhalv10003510m.g, Thhalv10021092m.g,
Thhalv10010885m.g, Thhalv10007474m.g, Thhalv10029315m.g

Targets with a motif in a conserved element (183):
Thhalv10000032m.g, Thhalv10000089m.g, Thhalv10000134m.g, Thhalv10000162m.g, Thhalv10000386m.g, Thhalv10000637m.g, Thhalv10000803m.g, Thhalv10001395m.g, Thhalv10001853m.g, Thhalv10002003m.g, Thhalv10002111m.g, Thhalv10002565m.g, Thhalv10003157m.g, Thhalv10003581m.g, Thhalv10003593m.g, Thhalv10003690m.g, Thhalv10003753m.g, Thhalv10003867m.g, Thhalv10003995m.g, Thhalv10004265m.g, Thhalv10004271m.g, Thhalv10004321m.g, Thhalv10004568m.g, Thhalv10004620m.g, Thhalv10004693m.g,
Thhalv10004869m.g, Thhalv10005173m.g, Thhalv10005235m.g, Thhalv10005254m.g, Thhalv10005277m.g, Thhalv10005484m.g, Thhalv10005650m.g, Thhalv10005678m.g, Thhalv10005726m.g, Thhalv10006547m.g, Thhalv10006682m.g, Thhalv10006890m.g, Thhalv10007011m.g, Thhalv10007013m.g, Thhalv10007175m.g, Thhalv10007208m.g, Thhalv10007232m.g, Thhalv10007691m.g, Thhalv10007919m.g, Thhalv10008071m.g, Thhalv10009051m.g, Thhalv10009069m.g, Thhalv10009096m.g, Thhalv10009150m.g, Thhalv10009659m.g,
Thhalv10009826m.g, Thhalv10009909m.g, Thhalv10010159m.g, Thhalv10010203m.g, Thhalv10010245m.g, Thhalv10010408m.g, Thhalv10010482m.g, Thhalv10010541m.g, Thhalv10010762m.g, Thhalv10010821m.g, Thhalv10010945m.g, Thhalv10011022m.g, Thhalv10011110m.g, Thhalv10011350m.g, Thhalv10011556m.g, Thhalv10011583m.g, Thhalv10011629m.g, Thhalv10011735m.g, Thhalv10012306m.g, Thhalv10012430m.g, Thhalv10012623m.g, Thhalv10012869m.g, Thhalv10012903m.g, Thhalv10012967m.g, Thhalv10013287m.g,
Thhalv10013332m.g, Thhalv10013463m.g, Thhalv10013465m.g, Thhalv10013579m.g, Thhalv10013709m.g, Thhalv10013734m.g, Thhalv10013745m.g, Thhalv10013774m.g, Thhalv10014028m.g, Thhalv10014095m.g, Thhalv10014124m.g, Thhalv10014200m.g, Thhalv10014431m.g, Thhalv10014443m.g, Thhalv10014568m.g, Thhalv10014672m.g, Thhalv10014704m.g, Thhalv10015075m.g, Thhalv10015250m.g, Thhalv10015634m.g, Thhalv10016174m.g, Thhalv10016268m.g, Thhalv10016287m.g, Thhalv10016417m.g, Thhalv10016643m.g,
Thhalv10016687m.g, Thhalv10016762m.g, Thhalv10016894m.g, Thhalv10016932m.g, Thhalv10016971m.g, Thhalv10017151m.g, Thhalv10017262m.g, Thhalv10017366m.g, Thhalv10017367m.g, Thhalv10017775m.g, Thhalv10017897m.g, Thhalv10018260m.g, Thhalv10018352m.g, Thhalv10018412m.g, Thhalv10018425m.g, Thhalv10018442m.g, Thhalv10018672m.g, Thhalv10018768m.g, Thhalv10018809m.g, Thhalv10018921m.g, Thhalv10019004m.g, Thhalv10019012m.g, Thhalv10019172m.g, Thhalv10019262m.g, Thhalv10019265m.g,
Thhalv10019452m.g, Thhalv10019953m.g, Thhalv10019978m.g, Thhalv10019986m.g, Thhalv10020002m.g, Thhalv10020015m.g, Thhalv10020143m.g, Thhalv10020337m.g, Thhalv10020441m.g, Thhalv10020559m.g, Thhalv10020776m.g, Thhalv10020809m.g, Thhalv10020819m.g, Thhalv10020907m.g, Thhalv10021014m.g, Thhalv10021021m.g, Thhalv10021063m.g, Thhalv10021143m.g, Thhalv10021421m.g, Thhalv10021729m.g, Thhalv10021880m.g, Thhalv10022440m.g, Thhalv10022588m.g, Thhalv10022589m.g, Thhalv10022608m.g,
Thhalv10022729m.g, Thhalv10022738m.g, Thhalv10022742m.g, Thhalv10022795m.g, Thhalv10023334m.g, Thhalv10023591m.g, Thhalv10024286m.g, Thhalv10024346m.g, Thhalv10024555m.g, Thhalv10024640m.g, Thhalv10024775m.g, Thhalv10025178m.g, Thhalv10025308m.g, Thhalv10025559m.g, Thhalv10025843m.g, Thhalv10026031m.g, Thhalv10026089m.g, Thhalv10026164m.g, Thhalv10026333m.g, Thhalv10026347m.g, Thhalv10026455m.g, Thhalv10027062m.g, Thhalv10027118m.g, Thhalv10027618m.g, Thhalv10027955m.g,
Thhalv10028551m.g, Thhalv10028623m.g, Thhalv10028644m.g, Thhalv10028927m.g, Thhalv10029020m.g, Thhalv10029025m.g, Thhalv10029065m.g, Thhalv10029347m.g
